A KEGG organism pathway
Organism: Sulfitobacter alexandrii (Prokaryotes > Bacteria > Alphaproteobacteria > Sulfitobacter)
Genes are placed on KEGG's reference pathway by orthology. The organism may not use every step.

Reactions
* D-Glucose 1-phosphate => dTDP-glucose. dTTP + D-Glucose 1-phosphate <=> Diphosphate + dTDP-glucose (R02328, EC 2.7.7.24). Catalysed by glucose-1-phosphate thymidylyltransferase: BOO69_17665.
* dTDP-glucose => dTDP-4-oxo-6-deoxy-D-glucose. dTDP-glucose <=> dTDP-4-oxo-6-deoxy-D-glucose + H2O (R06513, EC 4.2.1.46). Catalysed by dTDP-glucose 4,6-dehydratase: BOO69_17675.

Name of this pathway: Acarbose and validamycin biosynthesis - Sulfitobacter alexandrii
KEGG pathway suam00525
Class: Metabolism > Biosynthesis of other secondary metabolites
